KBase model GCF_001708485.1: Pyruvate metabolism
Organism: Pseudomonas lurida
11 reactions and 13 genes.
The model file names no subsystems; reactions are grouped by the subsystem or pathway that their identifiers have in BiGG, VMH, KEGG or MetaCyc, so a group may be only a fragment of its pathway.

reaction | equation | compartment | EC | gene rule | PMID
rxn01053_c0: (S)-lactaldehyde:NAD+ oxidoreductase | H2O + NAD + L-Lactaldehyde <=> NADH + 2 H+ + L-Lactate | cytosol | 1.2.1.-, 1.2.1.21, 1.2.1.22 | A7318_RS02295 or A7318_RS11920 | -
rxn00145_c0: (S)-Lactate:ferricytochrome-c 2-oxidoreductase | 2 Cytochrome c3+ + L-Lactate <=> Pyruvate + 2 H+ + 2 Cytochrome c2+ | cytosol | 1.1.2.3 | A7318_RS15045 and A7318_RS18305 | -
rxn00146_c0: (R)-Lactate:ferricytochrome-c 2-oxidoreductase | 2 Cytochrome c3+ + D-Lactate <=> Pyruvate + 2 H+ + 2 Cytochrome c2+ | cytosol | 1.1.2.4 | A7318_RS15680 | -
rxn00147_c0: ATP:pyruvate,water phosphotransferase | H2O + ATP + Pyruvate => Phosphate + AMP + Phosphoenolpyruvate + 3 H+ | cytosol | 2.7.9.2 | A7318_RS19815 | -
rxn00251_c0: phosphate:oxaloacetate carboxy-lyase (adding phosphate;phosphoenolpyruvate-forming) | Phosphate + Oxaloacetate + H+ <=> H2O + CO2 + Phosphoenolpyruvate | cytosol | 4.1.1.31 | A7318_RS05425 | -
rxn00500_c0: (R)-Lactate:NAD+ oxidoreductase | NAD + D-Lactate <=> NADH + Pyruvate + H+ | cytosol | 1.1.1.28 | A7318_RS15680 | -
rxn01274_c0: (R)-S-Lactoylglutathione hydrolase | H2O + (R)-S-Lactoylglutathione => GSH + H+ + D-Lactate | cytosol | 3.1.2.6 | A7318_RS11295 | -
rxn01834_c0: (R)-S-Lactoylglutathione methylglyoxal-lyase (isomerizing) | (R)-S-Lactoylglutathione <=> GSH + 2-Oxopropanal | cytosol | 4.4.1.5 | A7318_RS13140 | -
rxn00330_c0: acetyl-CoA:glyoxylate C-acetyltransferase (thioester-hydrolysing, carboxymethyl-forming) | H2O + Acetyl-CoA + Glyoxalate => CoA + H+ + L-Malate | cytosol | 2.3.3.9, 4.1.3.2 | A7318_RS24890 | -
rxn00935_c0: (S)-Malate:(acceptor) oxidoreductase | FAD + H+ + L-Malate <=> Oxaloacetate + FADH2 | cytosol | 1.1.5.4 | A7318_RS03895 and A7318_RS07095 | -
rxn00161_c0: (S)-Malate:NADP+ oxidoreductase(oxaloacetate-decarboxylating) | NADP + L-Malate => NADPH + CO2 + Pyruvate | cytosol | 1.1.1.40 | A7318_RS01520 | -